Drought escape (DE) via ABA-independent pathway

Organism: Phaseolus vulgaris
Source: Plant Reactome R-PVU-9928946

Inferred computationally, by protein orthology, from the curated rice pathway; names of forms and residue numbers follow that pathway's proteins.

Parent pathway: Mild drought

Steps:

(1) Expression of Hd1 (ABA-independent)
Outputs: Homologues of Hd1
Location: nucleoplasm
Where:
  Homologues of Hd1 = any of PHAVU_004G046600g, LOC137823361

Genes (2): LOC137823361, PHAVU_004G046600g